CDP-diacylglycerol biosynthesis in Actinomadura macrotermitis

Class: Phospholipid metabolism. Proteins placed by automatic annotation (unreviewed entries).

Sub-pathway: CDP-diacylglycerol from sn-glycerol 3-phosphate
Step 3 of 3: phosphatidate cytidylyltransferase (EC 2.7.7.41). Genes: cdsA (ACRB68_10380, A0A7K0BPC0)
  a 1,2-diacyl-sn-glycero-3-phosphate + CTP + H(+) = a CDP-1,2-diacyl-sn-glycerol + diphosphate [RHEA:16229]
